Methylamine degradation in Rubrivirga marina

Class: One-carbon metabolism. Proteins placed by automatic annotation (unreviewed entries).

Other members. Genes: BSZ37_11920 (A0A271J0U8)
